Vitamin B6 metabolism - Pseudomonas bijieensis
KEGG pathway pbz00750
Organism: Pseudomonas bijieensis (Prokaryotes > Bacteria > other Gammaproteobacteria > Pseudomonas)
Genes are placed on KEGG's reference pathway by orthology. The organism may not use every step.
Class: Metabolism > Metabolism of cofactors and vitamins

[Pyridoxal phosphate biosynthesis, erythrose-4P => pyridoxal-P (module M00124, complete in this genome)]
Step 1: D-Erythrose 4-phosphate <=> 4-Phospho-D-erythronate. D-Erythrose 4-phosphate + NAD+ + H2O <=> 4-Phospho-D-erythronate + NADH + H+ (R01825, EC 1.2.1.72). Catalysed by D-erythrose 4-phosphate dehydrogenase: epd (GN234_20455).
Step 2: 4-Phospho-D-erythronate <=> 2-Oxo-3-hydroxy-4-phosphobutanoate. 4-Phospho-D-erythronate + NAD+ <=> 2-Oxo-3-hydroxy-4-phosphobutanoate + NADH + H+ (R04210, EC 1.1.1.290). Catalysed by erythronate-4-phosphate dehydrogenase: pdxB (GN234_08840).
Step 3: 2-Oxo-3-hydroxy-4-phosphobutanoate <=> O-Phospho-4-hydroxy-L-threonine. O-Phospho-4-hydroxy-L-threonine + 2-Oxoglutarate <=> 2-Oxo-3-hydroxy-4-phosphobutanoate + L-Glutamate (R05085, EC 2.6.1.52). Catalysed by phosphoserine aminotransferase: serC (GN234_09975).
Step 4: O-Phospho-4-hydroxy-L-threonine => 2-Amino-3-oxo-4-phosphonooxybutyrate. O-Phospho-4-hydroxy-L-threonine + NAD+ <=> 2-Amino-3-oxo-4-phosphonooxybutyrate + NADH + H+ (R05681, EC 1.1.1.262). Catalysed by 4-hydroxythreonine-4-phosphate dehydrogenase: pdxA (GN234_21085).
Step 5: 2-Amino-3-oxo-4-phosphonooxybutyrate => 3-Amino-2-oxopropyl phosphate. 2-Amino-3-oxo-4-phosphonooxybutyrate <=> 3-Amino-2-oxopropyl phosphate + CO2 (R07406, EC 1.1.1.262). Catalysed by 4-hydroxythreonine-4-phosphate dehydrogenase: pdxA.
Step 6: 3-Amino-2-oxopropyl phosphate => Pyridoxine phosphate. 3-Amino-2-oxopropyl phosphate + 1-Deoxy-D-xylulose 5-phosphate <=> Pyridoxine phosphate + Orthophosphate + 2 H2O (R05838, EC 2.6.99.2). Catalysed by pyridoxine 5-phosphate synthase: pdxJ (GN234_24215).
Step 7: Pyridoxine phosphate => Pyridoxal phosphate. Pyridoxine phosphate + Oxygen <=> Hydrogen peroxide + Pyridoxal phosphate (R00278, EC 1.4.3.5). Catalysed by pyridoxamine 5'-phosphate oxidase: pdxH (GN234_04890), pdxH (GN234_12045).

[Further reactions]
  O-Phospho-4-hydroxy-L-threonine => 4-Hydroxy-L-threonine. O-Phospho-4-hydroxy-L-threonine + H2O <=> 4-Hydroxy-L-threonine + Orthophosphate (R05086, EC 4.2.3.1). Catalysed by threonine synthase: GN234_12950, GN234_21885, thrC (GN234_23550).
  Pyridoxine <=> Pyridoxal. Pyridoxine + NADP+ <=> Pyridoxal + NADPH + H+ (R01708, EC 1.1.1.65). Catalysed by pyridoxine 4-dehydrogenase: GN234_29315.
  Pyridoxal => Pyridoxal phosphate. ATP + Pyridoxal <=> ADP + Pyridoxal phosphate (R00174, EC 2.7.1.35). Catalysed by pyridoxine kinase: pdxY (GN234_18670).
  Pyridoxine <=> Pyridoxal. Pyridoxine + Oxygen <=> Pyridoxal + Hydrogen peroxide (R01711, EC 1.4.3.5). Catalysed by pyridoxamine 5'-phosphate oxidase: pdxH.
  Pyridoxine => Pyridoxine phosphate. ATP + Pyridoxine <=> ADP + Pyridoxine phosphate (R01909, EC 2.7.1.35). Catalysed by pyridoxine kinase: pdxY.
  Pyridoxamine phosphate => Pyridoxal phosphate. Pyridoxamine phosphate + H2O + Oxygen <=> Pyridoxal phosphate + Ammonia + Hydrogen peroxide (R00277, EC 1.4.3.5). Catalysed by pyridoxamine 5'-phosphate oxidase: pdxH.
  Pyridoxamine <=> Pyridoxal. Pyridoxamine + H2O + Oxygen <=> Pyridoxal + Ammonia + Hydrogen peroxide (R01710, EC 1.4.3.5). Catalysed by pyridoxamine 5'-phosphate oxidase: pdxH.
  Pyridoxamine => Pyridoxamine phosphate. ATP + Pyridoxamine <=> ADP + Pyridoxamine phosphate (R02493, EC 2.7.1.35). Catalysed by pyridoxine kinase: pdxY.

[Modules complete in this genome]
  Pyridoxal phosphate biosynthesis, erythrose-4P => pyridoxal-P (M00124)
